Cytoskeleton organisation > microtubular network > Kinesin microtubule-based motor protein activities > motor protein (Kinesin-5)
Manihot esculenta, MapMan bin assignment (MapMan store resource 540)

Identifier: 20.1.3.4
Parent bin: Cytoskeleton organisation > microtubular network > Kinesin microtubule-based motor protein activities

Genes assigned to this bin (5):
LOC110614179, LOC110620403, LOC110622431, LOC110627032, manes.s002200
